D-tagatose 6-phosphate degradation in Alkalibacter saccharofermentans DSM 14828

Class: Carbohydrate metabolism. Proteins placed by automatic annotation (unreviewed entries).

Sub-pathway: D-glyceraldehyde 3-phosphate and glycerone phosphate from D-tagatose 6-phosphate
Step 1 of 2: tagatose-6-phosphate kinase (EC 2.7.1.144). Genes: SAMN02746064_00212 (A0A1M4SCU9)
  D-tagatofuranose 6-phosphate + ATP = D-tagatofuranose 1,6-bisphosphate + ADP + H(+) [RHEA:12420]
